# RNA processing > RNA surveillance > mRNA deadenylation-dependent decay > exoribonuclease (SOV)

Organism: Ceratophyllum demersum
Source: MapMan bin assignment (PLAZA 5.0)

Genes assigned to this bin (1):
- CDE10G0831

Identifier: 16.4.2.7
Parent bin: RNA processing > RNA surveillance > mRNA deadenylation-dependent decay
